UDP-N-acetyl-alpha-D-glucosamine biosynthesis in Corynebacterium maris DSM 45190

Class: Nucleotide-sugar biosynthesis. Proteins placed by automatic annotation (unreviewed entries).

Sub-pathway: UDP-N-acetyl-alpha-D-glucosamine from N-acetyl-alpha-D-glucosamine 1-phosphate
Step 1 of 1: UDP-N-acetylglucosamine diphosphorylase (EC 2.7.7.23); glucosamine-1-phosphate N-acetyltransferase (EC 2.3.1.157). Genes: glmU (B841_04380, S5T1C3)
  N-acetyl-alpha-D-glucosamine 1-phosphate + UTP + H(+) = UDP-N-acetyl-alpha-D-glucosamine + diphosphate [RHEA:13509]
  alpha-D-glucosamine 1-phosphate + acetyl-CoA = N-acetyl-alpha-D-glucosamine 1-phosphate + CoA + H(+) [RHEA:13725]
